Tricarboxylic acid cycle in Fontimonas thermophila

Class: Carbohydrate metabolism. Proteins placed by automatic annotation (unreviewed entries).

Sub-pathway: isocitrate from oxaloacetate
Step 1 of 2: citrate synthase (unknown stereospecificity) (EC 2.3.3.16); citrate (Si)-synthase (EC 2.3.3.1). Genes: SAMN04488120_10184 (A0A1I2H261)
  oxaloacetate + acetyl-CoA + H2O = citrate + CoA + H(+) [RHEA:16845]
Step 1 of 2: citrate synthase (unknown stereospecificity) (EC 2.3.3.16); citrate (Si)-synthase (EC 2.3.3.1); 2-methylcitrate synthase (EC 2.3.3.5). Genes: SAMN04488120_10445 (A0A1I2IKK3)
  oxaloacetate + acetyl-CoA + H2O = citrate + CoA + H(+) [RHEA:16845]
  propanoyl-CoA + oxaloacetate + H2O = (2S,3S)-2-methylcitrate + CoA + H(+) [RHEA:23780]
Step 2 of 2: aconitate hydratase (EC 4.2.1.3); 2-methylisocitrate dehydratase (EC 4.2.1.99). Genes: SAMN04488120_102167 (A0A1I2HUC3)
  citrate = D-threo-isocitrate [RHEA:10336]
  (2S,3R)-3-hydroxybutane-1,2,3-tricarboxylate = 2-methyl-cis-aconitate + H2O [RHEA:17941]

Sub-pathway: succinate from succinyl-CoA (ligase route)
Step 1 of 1: succinate--CoA ligase (ADP-forming) (EC 6.2.1.5); succinate--CoA ligase (GDP-forming) (EC 6.2.1.4). Genes: sucD (SAMN04488120_103110, A0A1I2I849), sucC (SAMN04488120_103109, A0A1I2I9T4)
  succinate + ATP + CoA = succinyl-CoA + ADP + phosphate [RHEA:17661]
  GTP + succinate + CoA = succinyl-CoA + GDP + phosphate [RHEA:22120]

Sub-pathway: fumarate from succinate (eukaryal route)
Step 1 of 1: succinate dehydrogenase (EC 1.3.5.1). Genes: SAMN04488120_10865 (A0A1I2JPM7)
  a quinone + succinate = fumarate + a quinol [RHEA:40523]

Sub-pathway: (S)-malate from fumarate
Step 1 of 1: fumarate hydratase (EC 4.2.1.2). Genes: fumC (SAMN04488120_102207, A0A1I2HX95)
  (S)-malate = fumarate + H2O [RHEA:12460]

Not placed at a step:
Other members. Genes: SAMN04488120_10443 (A0A1I2IKB2), SAMN04488120_10864 (A0A1I2JKH0)
